Porphyrin metabolism - Aeromicrobium senzhongii
KEGG pathway asez00860
Organism: Aeromicrobium senzhongii (Prokaryotes > Bacteria > Actinomycetota > Aeromicrobium)
Genes are placed on KEGG's reference pathway by orthology. The organism may not use every step.
Class: Metabolism > Metabolism of cofactors and vitamins

Heme biosynthesis, bacteria, glutamyl-tRNA => coproporphyrin III => heme (module M00926, complete in this genome)
1) L-Glutamyl-tRNA(Glu) => (S)-4-Amino-5-oxopentanoate. L-Glutamyl-tRNA(Glu) + NADPH + H+ <=> (S)-4-Amino-5-oxopentanoate + tRNA(Glu) + NADP+ (R04109, EC 1.2.1.70). Catalysed by glutamyl-tRNA reductase: H9L21_01935.
2) (S)-4-Amino-5-oxopentanoate => 5-Aminolevulinate. 5-Aminolevulinate <=> (S)-4-Amino-5-oxopentanoate (R02272, EC 5.4.3.8). Catalysed by glutamate-1-semialdehyde 2,1-aminomutase: hemL (H9L21_01955).
3) 5-Aminolevulinate => Porphobilinogen. 2 5-Aminolevulinate <=> Porphobilinogen + 2 H2O (R00036, EC 4.2.1.24). Catalysed by porphobilinogen synthase: hemB (H9L21_01950).
4) Porphobilinogen => Hydroxymethylbilane. 4 Porphobilinogen + H2O <=> Hydroxymethylbilane + 4 Ammonia (R00084, EC 2.5.1.61). Catalysed by hydroxymethylbilane synthase: hemC (H9L21_01940).
5) Hydroxymethylbilane => Uroporphyrinogen III. Hydroxymethylbilane <=> Uroporphyrinogen III + H2O (R03165, EC 4.2.1.75). Catalysed by uroporphyrinogen III methyltransferase / synthase: H9L21_01945.
6) Uroporphyrinogen III => Coproporphyrinogen III. Uroporphyrinogen III <=> Coproporphyrinogen III + 4 CO2 (R03197, EC 4.1.1.37). Catalysed by uroporphyrinogen decarboxylase: hemE (H9L21_06490).
7) Coproporphyrinogen III => Coproporphyrin III. Coproporphyrinogen III + 3 Oxygen <=> Coproporphyrin III + 3 Hydrogen peroxide (R04178, EC 1.3.3.15). Catalysed by protoporphyrinogen/coproporphyrinogen III oxidase: hemG (H9L21_06495).
8) Coproporphyrin III => Fe-coproporphyrin III. Fe-coproporphyrin III + 2 H+ <=> Coproporphyrin III + Fe2+ (R11329, EC 4.99.1.9). Catalysed by protoporphyrin/coproporphyrin ferrochelatase: H9L21_08825.
9) Fe-coproporphyrin III => Heme. Fe-coproporphyrin III + 2 Hydrogen peroxide <=> Heme + 2 CO2 + 4 H2O (R11522, EC 1.3.98.5). Catalysed by hydrogen peroxide-dependent heme synthase: H9L21_06500.

Siroheme biosynthesis, glutamyl-tRNA => siroheme (module M00846, complete in this genome)
1) L-Glutamyl-tRNA(Glu) => (S)-4-Amino-5-oxopentanoate. Reaction R04109 (H9L21_01935), as in step 1 of module M00926.
2) (S)-4-Amino-5-oxopentanoate => 5-Aminolevulinate. Reaction R02272 (hemL), as in step 2 of module M00926.
3) 5-Aminolevulinate => Porphobilinogen. Reaction R00036 (hemB), as in step 3 of module M00926.
4) Porphobilinogen => Hydroxymethylbilane. Reaction R00084 (hemC), as in step 4 of module M00926.
5) Hydroxymethylbilane => Uroporphyrinogen III. Reaction R03165 (H9L21_01945), as in step 5 of module M00926.
6) Uroporphyrinogen III => Precorrin 2. 2 S-Adenosyl-L-methionine + Uroporphyrinogen III <=> 2 S-Adenosyl-L-homocysteine + Precorrin 2 (R03194, EC 2.1.1.107). Catalysed by uroporphyrin-III C-methyltransferase / precorrin-2 dehydrogenase / sirohydrochlorin ferrochelatase: cobA (H9L21_07865); uroporphyrinogen III methyltransferase / synthase: H9L21_01945.
7) Precorrin 2 => Sirohydrochlorin. Precorrin 2 + NAD+ <=> Sirohydrochlorin + NADH + H+ (R03947, EC 1.3.1.76). Catalysed by uroporphyrin-III C-methyltransferase / precorrin-2 dehydrogenase / sirohydrochlorin ferrochelatase: cobA.
8) Sirohydrochlorin => Siroheme. Siroheme + 2 H+ <=> Fe2+ + Sirohydrochlorin (R02864, EC 4.99.1.4). Catalysed by uroporphyrin-III C-methyltransferase / precorrin-2 dehydrogenase / sirohydrochlorin ferrochelatase: cobA.

Heme biosynthesis, plants and bacteria, glutamate => heme (module M00121, partly present)
1) L-Glutamate => L-Glutamyl-tRNA(Glu). tRNA(Glu) + L-Glutamate + ATP <=> L-Glutamyl-tRNA(Glu) + Diphosphate + AMP (R05578, EC 6.1.1.17). Catalysed by glutamyl-tRNA synthetase: gluQRS (H9L21_01520), H9L21_05095.
2) L-Glutamyl-tRNA(Glu) => (S)-4-Amino-5-oxopentanoate. Reaction R04109 (H9L21_01935), as in step 1 of module M00926.
3) (S)-4-Amino-5-oxopentanoate => 5-Aminolevulinate. Reaction R02272 (hemL), as in step 2 of module M00926.
4) 5-Aminolevulinate => Porphobilinogen. Reaction R00036 (hemB), as in step 3 of module M00926.
5) Porphobilinogen => Hydroxymethylbilane. Reaction R00084 (hemC), as in step 4 of module M00926.
6) Hydroxymethylbilane => Uroporphyrinogen III. Reaction R03165 (H9L21_01945), as in step 5 of module M00926.
7) Uroporphyrinogen III => Coproporphyrinogen III. Reaction R03197 (hemE), as in step 6 of module M00926.
8) Coproporphyrinogen III => Protoporphyrinogen IX. Reaction R03220 or R06895. No gene is listed for this step.
9) Protoporphyrinogen IX => Protoporphyrin. Protoporphyrinogen IX + 3 Oxygen <=> Protoporphyrin + 3 Hydrogen peroxide (R03222, EC 1.3.3.4). Catalysed by protoporphyrinogen/coproporphyrinogen III oxidase: hemG.
10) Protoporphyrin => Heme. Protoporphyrin + Fe2+ <=> Heme + 2 H+ (R00310, EC 4.98.1.1). Catalysed by protoporphyrin/coproporphyrin ferrochelatase: H9L21_08825.

Cobalamin biosynthesis, cobyrinate a,c-diamide => cobalamin (module M00122, partly present)
1) Cob(II)yrinate a,c diamide => Adenosyl cobyrinate a,c diamide. 2 ATP + 2 Cob(II)yrinate a,c diamide + [Reduced NADPH---hemoprotein reductase] <=> 2 Triphosphate + 2 Adenosyl cobyrinate a,c diamide + [Oxidized NADPH---hemoprotein reductase] (R12184, EC 2.5.1.17). Catalysed by cob(I)alamin adenosyltransferase: H9L21_10405.
2) Adenosyl cobyrinate a,c diamide => Adenosyl cobyrinate hexaamide. Reaction R05225. No gene is listed for this step.
3) Adenosyl cobyrinate hexaamide => Adenosyl cobinamide. Reaction R07302. No gene is listed for this step.
4) Adenosyl cobinamide => Adenosyl cobinamide phosphate. Adenosyl cobinamide + ATP <=> Adenosyl cobinamide phosphate + ADP (R05221, EC 2.7.1.156). Catalysed by adenosylcobinamide kinase / adenosylcobinamide-phosphate guanylyltransferase: H9L21_13590. Alternatively: Adenosyl cobinamide + GTP <=> Adenosyl cobinamide phosphate + GDP (R06558, EC 2.7.1.156). Catalysed by adenosylcobinamide kinase / adenosylcobinamide-phosphate guanylyltransferase: H9L21_13590.
5) Adenosyl cobinamide phosphate => Adenosine-GDP-cobinamide. Adenosyl cobinamide phosphate + GTP <=> Adenosine-GDP-cobinamide + Diphosphate (R05222, EC 2.7.7.62). Catalysed by adenosylcobinamide kinase / adenosylcobinamide-phosphate guanylyltransferase: H9L21_13590.
6) New starting compound: Dimethylbenzimidazole => N1-(5-Phospho-alpha-D-ribosyl)-5,6-dimethylbenzimidazole. Nicotinate D-ribonucleotide + Dimethylbenzimidazole <=> Nicotinate + N1-(5-Phospho-alpha-D-ribosyl)-5,6-dimethylbenzimidazole + H+ (R04148, EC 2.4.2.21). Catalysed by nicotinate-nucleotide--dimethylbenzimidazole phosphoribosyltransferase: cobT (H9L21_13575).
7) N1-(5-Phospho-alpha-D-ribosyl)-5,6-dimethylbenzimidazole => alpha-Ribazole. N1-(5-Phospho-alpha-D-ribosyl)-5,6-dimethylbenzimidazole + H2O <=> alpha-Ribazole + Orthophosphate (R04594, EC 3.1.3.73). Catalysed by ribonuclease H / adenosylcobalamin/alpha-ribazole phosphatase: H9L21_05450.
8) Adenosine-GDP-cobinamide + alpha-Ribazole => Cobamide coenzyme. Cobamide coenzyme + GMP <=> Adenosine-GDP-cobinamide + alpha-Ribazole (R05223, EC 2.7.8.26). Catalysed by adenosylcobinamide-GDP ribazoletransferase: H9L21_13580.

Further reactions
* Cob(I)yrinate a,c diamide => Adenosyl cobyrinate a,c diamide. Cob(I)yrinate a,c diamide + ATP <=> Adenosyl cobyrinate a,c diamide + Triphosphate (R05220, EC 2.5.1.17). Catalysed by cob(I)alamin adenosyltransferase: H9L21_10405.
* Uroporphyrinogen I => Coproporphyrinogen I. Uroporphyrinogen I <=> Coproporphyrinogen I + 4 CO2 (R04972, EC 4.1.1.37). Catalysed by uroporphyrinogen decarboxylase: hemE.
* Fe2+ => Fe3+. Oxygen + 4 Fe2+ + 4 H+ <=> 4 Fe3+ + 2 H2O (R00078, EC 1.16.3.1). Catalysed by bacterioferritin B: H9L21_10390.
* Biliverdin => Bilirubin. Bilirubin + Oxidised coenzyme F420-(gamma-Glu)n <=> Biliverdin + Reduced coenzyme F420-(gamma-Glu)n (R12481, EC 1.3.98.-). Catalysed by F420H(2)-dependent biliverdin reductase: H9L21_12125.
* Heme => Heme O. Heme + H2O + trans,trans-Farnesyl diphosphate <=> Heme O + Diphosphate (R07411, EC 2.5.1.141). Catalysed by heme o synthase: H9L21_08595.
* Heme O => Heme A. Heme O + H2O + 2 Acceptor <=> Heme A + 2 Reduced acceptor (R07412, EC 1.17.99.9). Catalysed by heme a synthase: H9L21_08580.
* Heme => Biliverdin + Fe2+. Heme + 6 Reduced ferredoxin + 3 Oxygen + 6 H+ <=> Biliverdin + Fe2+ + CO + 6 Oxidized ferredoxin + 3 H2O (R11579, EC 1.14.15.20). Catalysed by heme oxygenase (biliverdin-producing, ferredoxin): H9L21_12595.
* Cob(I)alamin => Cobamide coenzyme. ATP + Cob(I)alamin <=> Triphosphate + Cobamide coenzyme (R01492, EC 2.5.1.17). Catalysed by cob(I)alamin adenosyltransferase: H9L21_10405.
* Cobinamide => Adenosyl cobinamide. ATP + Cobinamide <=> Triphosphate + Adenosyl cobinamide (R07268, EC 2.5.1.17). Catalysed by cob(I)alamin adenosyltransferase: H9L21_10405.

Modules complete in this genome
* Siroheme biosynthesis, glutamyl-tRNA => siroheme (M00846)
* Heme biosynthesis, bacteria, glutamyl-tRNA => coproporphyrin III => heme (M00926)
